Coenzyme A biosynthesis in Micromonospora inyonensis

Class: Cofactor biosynthesis. Proteins placed by automatic annotation (unreviewed entries).

Sub-pathway: CoA from (R)-pantothenate
Step 1 of 5: pantothenate kinase (EC 2.7.1.33). Genes: coaX (GA0074694_0898, A0A1C6RCK5)
  (R)-pantothenate + ATP = (R)-4'-phosphopantothenate + ADP + H(+) [RHEA:16373]
Step 3 of 5: phosphopantothenoylcysteine decarboxylase (EC 4.1.1.36); phosphopantothenate--cysteine ligase (CTP) (EC 6.3.2.5). Genes: coaBC (GA0074694_5457, A0A1C6SJT0)
  N-[(R)-4-phosphopantothenoyl]-L-cysteine + H(+) = (R)-4'-phosphopantetheine + CO2 [RHEA:16793]
  (R)-4'-phosphopantothenate + L-cysteine + CTP = N-[(R)-4-phosphopantothenoyl]-L-cysteine + CMP + diphosphate + H(+) [RHEA:19397]
Step 4 of 5: pantetheine-phosphate adenylyltransferase (EC 2.7.7.3). Genes: coaD (GA0074694_2993, A0A1C6RSX6)
  (R)-4'-phosphopantetheine + ATP + H(+) = 3'-dephospho-CoA + diphosphate [RHEA:19801]
Step 5 of 5: dephospho-CoA kinase (EC 2.7.1.24). Genes: coaE (GA0074694_3799, A0A1C6S3G4)
  3'-dephospho-CoA + ATP = ADP + CoA + H(+) [RHEA:18245]
